Pyridoxal 5'-phosphate biosynthesis in Exiguobacterium oxidotolerans

Class: Cofactor biosynthesis. Proteins placed by automatic annotation (unreviewed entries).

Member: pyridoxal 5'-phosphate synthase (glutamine hydrolyzing) (EC 4.3.3.6). Genes: pdxS (EXIGUO9Y_420012, A0A653IIT9)
  aldehydo-D-ribose 5-phosphate + D-glyceraldehyde 3-phosphate + L-glutamine = pyridoxal 5'-phosphate + L-glutamate + phosphate + 3 H2O + H(+) [RHEA:31507]
Member: pyridoxal 5'-phosphate synthase (glutamine hydrolyzing) (EC 4.3.3.6); glutaminase (EC 3.5.1.2). Genes: pdxT (EXIGUO9Y_420011, A0A653IHL0)
  aldehydo-D-ribose 5-phosphate + D-glyceraldehyde 3-phosphate + L-glutamine = pyridoxal 5'-phosphate + L-glutamate + phosphate + 3 H2O + H(+) [RHEA:31507]
  L-glutamine + H2O = L-glutamate + NH4(+) [RHEA:15889]
